Teichoic acid biosynthesis - Alcanivorax sp. ALC70
KEGG pathway alca00552
Organism: Alcanivorax sp. ALC70 (Prokaryotes > Bacteria > other Gammaproteobacteria > Alcanivorax)
Projected from a reference pathway through KEGG orthologs, so not all of it need apply to this organism.
Class: Metabolism > Glycan biosynthesis and metabolism

[Reactions]
- di-trans,poly-cis-Undecaprenyl diphosphate => di-trans,poly-cis-Undecaprenyl phosphate. di-trans,poly-cis-Undecaprenyl diphosphate + H2O <=> di-trans,poly-cis-Undecaprenyl phosphate + Orthophosphate (R05627, EC 3.6.1.27). Catalysed by undecaprenyl-diphosphatase: uppP (ASALC70_00519); undecaprenyl-diphosphatase: ASALC70_01532.
- UDP-N-acetyl-alpha-D-glucosamine => UDP-2-acetamido-4-dehydro-2,6-dideoxyglucose. UDP-N-acetyl-alpha-D-glucosamine <=> UDP-2-acetamido-4-dehydro-2,6-dideoxyglucose + H2O (R10266, EC 4.2.1.135). Catalysed by UDP-N-acetylglucosamine 4,6-dehydratase: pglF (ASALC70_04099).
